Serotonin biosynthesis in Orycteropus afer afer

Class: Aromatic compound metabolism. Proteins placed by automatic annotation (unreviewed entries).

Sub-pathway: serotonin from L-tryptophan
Step 1 of 2: tryptophan 5-monooxygenase (EC 1.14.16.4). Genes: TPH2 (A0A8B7AWF6)
  (6R)-L-erythro-5,6,7,8-tetrahydrobiopterin + L-tryptophan + O2 = 5-hydroxy-L-tryptophan + (4aS,6R)-4a-hydroxy-L-erythro-5,6,7,8-tetrahydrobiopterin [RHEA:16709]
